Thiamine metabolism - Cetobacterium somerae
KEGG pathway csom00730
Organism: Cetobacterium somerae (Prokaryotes > Bacteria > Fusobacteriota > Cetobacterium)
Derived from the reference map by orthology, which does not show that the pathway is active here.
Class: Metabolism > Metabolism of cofactors and vitamins

[Thiamine salvage pathway, HMP/HET => TMP (module M00899, complete in this genome)]
1. 5-(2-Hydroxyethyl)-4-methylthiazole => 4-Methyl-5-(2-phosphooxyethyl)thiazole. ATP + 5-(2-Hydroxyethyl)-4-methylthiazole <=> ADP + 4-Methyl-5-(2-phosphooxyethyl)thiazole (R04448, EC 2.7.1.50). Catalysed by hydroxyethylthiazole kinase: thiM (MKD34_11210).
2. New starting compound: 4-Amino-5-hydroxymethyl-2-methylpyrimidine => 4-Amino-2-methyl-5-(phosphooxymethyl)pyrimidine. ATP + 4-Amino-5-hydroxymethyl-2-methylpyrimidine <=> ADP + 4-Amino-2-methyl-5-(phosphooxymethyl)pyrimidine (R03471, EC 2.7.1.49). Catalysed by hydroxymethylpyrimidine/phosphomethylpyrimidine kinase: thiD (MKD34_11215).
3. 4-Amino-2-methyl-5-(phosphooxymethyl)pyrimidine => 4-Amino-5-hydroxymethyl-2-methylpyrimidine diphosphate. ATP + 4-Amino-2-methyl-5-(phosphooxymethyl)pyrimidine <=> ADP + 4-Amino-5-hydroxymethyl-2-methylpyrimidine diphosphate (R04509, EC 2.7.4.7). Catalysed by hydroxymethylpyrimidine/phosphomethylpyrimidine kinase: thiD.
4. 4-Amino-5-hydroxymethyl-2-methylpyrimidine diphosphate + 4-Methyl-5-(2-phosphooxyethyl)thiazole => Thiamin monophosphate. 4-Amino-5-hydroxymethyl-2-methylpyrimidine diphosphate + 4-Methyl-5-(2-phosphooxyethyl)thiazole <=> Diphosphate + Thiamin monophosphate (R03223, EC 2.5.1.3). Catalysed by thiamine-phosphate pyrophosphorylase: thiE (MKD34_11465).

[Thiamine biosynthesis, prokaryotes, AIR (+ DXP/tyrosine) => TMP/TPP (module M00127, partly present)]
1. Sulfur-carrier protein => Adenylyl-[sulfur-carrier protein]. Sulfur-carrier protein + ATP <=> Adenylyl-[sulfur-carrier protein] + Diphosphate (R07459, EC 2.7.7.73). Catalysed by sulfur carrier protein ThiS adenylyltransferase: thiF (MKD34_11460).
2. Adenylyl-[sulfur-carrier protein] => Thiocarboxy-[sulfur-carrier protein]. Reaction R07461. No gene is listed for this step.
3. New starting compound: L-Tyrosine => Iminoglycine. L-Tyrosine + S-Adenosyl-L-methionine + Reduced acceptor <=> Iminoglycine + 4-Cresol + 5'-Deoxyadenosine + L-Methionine + Acceptor (R10246, EC 4.1.99.19). Catalysed by 2-iminoacetate synthase: hydG (MKD34_10695), thiH (MKD34_11455).
4. 1-Deoxy-D-xylulose 5-phosphate + Iminoglycine + Thiocarboxy-[sulfur-carrier protein] => 2-[(2R,5Z)-2-Carboxy-4-methylthiazol-5(2H)-ylidene]ethyl phosphate. 1-Deoxy-D-xylulose 5-phosphate + Iminoglycine + Thiocarboxy-[sulfur-carrier protein] <=> 2-[(2R,5Z)-2-Carboxy-4-methylthiazol-5(2H)-ylidene]ethyl phosphate + Sulfur-carrier protein + 2 H2O (R10247, EC 2.8.1.10). Catalysed by thiazole synthase: MKD34_11450.
5. 2-[(2R,5Z)-2-Carboxy-4-methylthiazol-5(2H)-ylidene]ethyl phosphate => 2-(2-Carboxy-4-methylthiazol-5-yl)ethyl phosphate. Reaction R09977. No gene is listed for this step.
6. New starting compound: Aminoimidazole ribotide => 4-Amino-2-methyl-5-(phosphooxymethyl)pyrimidine. Reaction R03472. No gene is listed for this step.
7. 4-Amino-2-methyl-5-(phosphooxymethyl)pyrimidine => 4-Amino-5-hydroxymethyl-2-methylpyrimidine diphosphate. Reaction R04509 (thiD), as in step 3 of module M00899.
8. 4-Amino-5-hydroxymethyl-2-methylpyrimidine diphosphate + 2-(2-Carboxy-4-methylthiazol-5-yl)ethyl phosphate => Thiamin monophosphate. 4-Amino-5-hydroxymethyl-2-methylpyrimidine diphosphate + 2-(2-Carboxy-4-methylthiazol-5-yl)ethyl phosphate <=> Thiamin monophosphate + Diphosphate + CO2 (R10712, EC 2.5.1.3). Catalysed by thiamine-phosphate pyrophosphorylase: thiE.
9. Thiamin monophosphate => Thiamin diphosphate. Reaction R00617. No gene is listed for this step.

[Further reactions]
  Thiamin monophosphate => Thiamine. Thiamin monophosphate + H2O <=> Thiamine + Orthophosphate (R02135, EC 3.1.3.1, 3.1.3.100). Catalysed by alkaline phosphatase: MKD34_04720; ribosome biogenesis GTPase / thiamine phosphate phosphatase: rsgA (MKD34_05905).
  Thiamine => Thiamin diphosphate. ATP + Thiamine <=> AMP + Thiamin diphosphate (R00619, EC 2.7.6.2). Catalysed by thiamine pyrophosphokinase: MKD34_06545.
  Thiamin diphosphate => Thiamin monophosphate. Thiamin diphosphate + H2O <=> Thiamin monophosphate + Orthophosphate (R00615, EC 3.6.1.-). Catalysed by ribosome biogenesis GTPase / thiamine phosphate phosphatase: rsgA.
  Thiamin diphosphate => Thiamin triphosphate. Thiamin diphosphate + ADP <=> Thiamin triphosphate + AMP (R11319, EC 2.7.4.3). Catalysed by adenylate kinase: MKD34_08265.
  Thiamine => 4-Amino-5-hydroxymethyl-2-methylpyrimidine + 5-(2-Hydroxyethyl)-4-methylthiazole. Thiamine + H2O <=> 4-Amino-5-hydroxymethyl-2-methylpyrimidine + 5-(2-Hydroxyethyl)-4-methylthiazole + H+ (R02133, EC 3.5.99.2). Catalysed by thiaminase (transcriptional activator TenA): tenA (MKD34_05540).
  4-Amino-5-aminomethyl-2-methylpyrimidine => 4-Amino-5-hydroxymethyl-2-methylpyrimidine. 4-Amino-5-aminomethyl-2-methylpyrimidine + H2O <=> 4-Amino-5-hydroxymethyl-2-methylpyrimidine + Ammonia (R09993, EC 3.5.99.2). Catalysed by thiaminase (transcriptional activator TenA): tenA.
  D-Glyceraldehyde 3-phosphate + Pyruvate => 1-Deoxy-D-xylulose 5-phosphate. Pyruvate + D-Glyceraldehyde 3-phosphate <=> 1-Deoxy-D-xylulose 5-phosphate + CO2 (R05636, EC 2.2.1.7). Catalysed by 1-deoxy-D-xylulose-5-phosphate synthase: dxs (MKD34_07955).
  [Enzyme]-cysteine + L-Cysteine => [Enzyme]-S-sulfanylcysteine. [Enzyme]-cysteine + L-Cysteine <=> [Enzyme]-S-sulfanylcysteine + L-Alanine (R07460, EC 2.8.1.7). Catalysed by cysteine desulfurase: MKD34_08465.

[Modules complete in this genome]
  Thiamine salvage pathway, HMP/HET => TMP (M00899)
